# Cysteine and methionine metabolism - Clostridium tyrobutyricum
KEGG pathway ctyk00270
Organism: Clostridium tyrobutyricum (Prokaryotes > Bacteria > Clostridia > Clostridium)
Genes are placed on KEGG's reference pathway by orthology. The organism may not use every step.
Class: Metabolism > Amino acid metabolism

Cysteine biosynthesis, serine => cysteine (module M00021, complete in this genome):
1) L-Serine <=> O-Acetyl-L-serine. L-Serine + Acetyl-CoA <=> O-Acetyl-L-serine + CoA (R00586, EC 2.3.1.30). Catalysed by serine O-acetyltransferase: cysE (CTK_C02100).
2) O-Acetyl-L-serine + Hydrogen sulfide => L-Cysteine. O-Acetyl-L-serine + Hydrogen sulfide <=> L-Cysteine + Acetate (R00897, EC 2.5.1.47). Catalysed by cysteine synthase: cysK (CTK_C02090), mccA (CTK_C15190).

Methionine biosynthesis, aspartate => homoserine => methionine (module M00017, partly present):
1) L-Aspartate => 4-Phospho-L-aspartate. ATP + L-Aspartate <=> ADP + 4-Phospho-L-aspartate (R00480, EC 2.7.2.4). Catalysed by aspartate kinase: dapG (CTK_C17700), lysC (CTK_C26890).
2) 4-Phospho-L-aspartate => L-Aspartate 4-semialdehyde. L-Aspartate 4-semialdehyde + Orthophosphate + NADP+ <=> 4-Phospho-L-aspartate + NADPH + H+ (R02291, EC 1.2.1.11). Catalysed by aspartate-semialdehyde dehydrogenase: asd (CTK_C25170).
3) L-Aspartate 4-semialdehyde <=> L-Homoserine. L-Homoserine + NAD+ <=> L-Aspartate 4-semialdehyde + NADH + H+ (R01773, EC 1.1.1.3). Catalysed by homoserine dehydrogenase: hom (CTK_C20680), hom (CTK_C24700). Alternatively: L-Homoserine + NADP+ <=> L-Aspartate 4-semialdehyde + NADPH + H+ (R01775, EC 1.1.1.3). Catalysed by homoserine dehydrogenase: hom.
4) L-Homoserine <=> O-Succinyl-L-homoserine. Succinyl-CoA + L-Homoserine <=> CoA + O-Succinyl-L-homoserine (R01777, EC 2.3.1.46). Catalysed by homoserine O-succinyltransferase/O-acetyltransferase: metA (CTK_C06640), metA (CTK_C09190).
5) O-Succinyl-L-homoserine => L-Cystathionine. Reaction R03260. No gene is listed for this step.
6) From the product of step 3: L-Homoserine => O-Phospho-L-homoserine. ATP + L-Homoserine <=> ADP + O-Phospho-L-homoserine (R01771, EC 2.7.1.39). Catalysed by homoserine kinase: thrB (CTK_C24690).
7) O-Phospho-L-homoserine => L-Cystathionine. Reaction R13363. No gene is listed for this step.
8) L-Cystathionine => L-Homocysteine. L-Cystathionine + H2O <=> L-Homocysteine + Ammonia + Pyruvate (R01286, EC 4.4.1.13). Catalysed by cysteine-S-conjugate beta-lyase: metC (CTK_C15200).
9) L-Homocysteine => L-Methionine. 5-Methyltetrahydrofolate + L-Homocysteine <=> Tetrahydrofolate + L-Methionine (R00946, EC 2.1.1.13). Catalysed by 5-methyltetrahydrofolate--homocysteine methyltransferase: metH (CTK_C06660). Alternatively: 5-Methyltetrahydropteroyltri-L-glutamate + L-Homocysteine <=> Tetrahydropteroyltri-L-glutamate + L-Methionine (R04405, EC 2.1.1.14). Catalysed by 5-methyltetrahydropteroyltriglutamate--homocysteine methyltransferase: CTK_C25510.

Cysteine biosynthesis, methionine => cysteine (module M00609, partly present):
1) L-Methionine => S-Adenosyl-L-methionine. Orthophosphate + Diphosphate + S-Adenosyl-L-methionine <=> ATP + L-Methionine + H2O (R00177, EC 2.5.1.6). Catalysed by S-adenosylmethionine synthetase: metK (CTK_C01620), metK (CTK_C15230).
2) S-Adenosyl-L-methionine => S-Adenosyl-L-homocysteine. Reaction R10404. No gene is listed for this step.
3) S-Adenosyl-L-homocysteine => S-Ribosyl-L-homocysteine. S-Adenosyl-L-homocysteine + H2O <=> S-Ribosyl-L-homocysteine + Adenine (R00194, EC 3.2.2.9). Catalysed by adenosylhomocysteine nucleosidase: pfs (CTK_C19840).
4) S-Ribosyl-L-homocysteine => L-Homocysteine. S-Ribosyl-L-homocysteine <=> (S)-4,5-Dihydroxypentane-2,3-dione + L-Homocysteine (R01291, EC 4.4.1.21). Catalysed by S-ribosylhomocysteine lyase: luxS (CTK_C16710).
5) L-Homocysteine => L-Cystathionine. Reaction R10305. No gene is listed for this step.
6) L-Cystathionine <=> L-Cysteine. Reaction R01001. No gene is listed for this step.

Further reactions:
S-Adenosyl-L-methionine => S-Adenosylmethioninamine. S-Adenosyl-L-methionine + H+ <=> S-Adenosylmethioninamine + CO2 (R00178, EC 4.1.1.50). Catalysed by S-adenosylmethionine decarboxylase: speD (CTK_C28160).
S-Adenosylmethioninamine => 5'-Methylthioadenosine. S-Adenosylmethioninamine + Putrescine <=> 5'-Methylthioadenosine + Spermidine (R01920, EC 2.5.1.16). Catalysed by spermidine synthase: speE (CTK_C28150).
5'-Methylthioadenosine => 5-Methylthio-D-ribose. 5'-Methylthioadenosine + H2O <=> Adenine + 5-Methylthio-D-ribose (R01401, EC 3.2.2.9). Catalysed by adenosylhomocysteine nucleosidase: pfs.
5'-Methylthioadenosine => S-Methyl-5-thio-D-ribose 1-phosphate. 5'-Methylthioadenosine + Orthophosphate <=> Adenine + S-Methyl-5-thio-D-ribose 1-phosphate (R01402, EC 2.4.2.28). Catalysed by purine-nucleoside/S-methyl-5'-thioadenosine phosphorylase / adenosine deaminase: CTK_C18630.
Methanethiol => L-Methionine. O-Acetyl-L-homoserine + Methanethiol <=> L-Methionine + Acetate (R00651, EC 2.5.1.49). Catalysed by O-acetylhomoserine (thiol)-lyase: CTK_C28140, CTK_C28170, CTK_C14870, CTK_C15070, CTK_C15220.
L-Homoserine => O-Acetyl-L-homoserine. Acetyl-CoA + L-Homoserine <=> CoA + O-Acetyl-L-homoserine (R01776, EC 2.3.1.31). Catalysed by homoserine O-succinyltransferase/O-acetyltransferase: metA.
O-Acetyl-L-homoserine => L-Homocysteine. O-Acetyl-L-homoserine + Hydrogen sulfide <=> L-Homocysteine + Acetate (R01287, EC 2.5.1.49). Catalysed by O-acetylhomoserine (thiol)-lyase: CTK_C28140, CTK_C28170, CTK_C14870, CTK_C15070, CTK_C15220.
O-Acetyl-L-homoserine => L-Homocysteine. O-Acetyl-L-homoserine + Thiosulfate + Thioredoxin + H+ <=> L-Homocysteine + Sulfite + Thioredoxin disulfide + Acetate (R02026). Catalysed by O-acetylhomoserine (thiol)-lyase: CTK_C28140, CTK_C28170, CTK_C14870, CTK_C15070, CTK_C15220.
2-Oxobutanoate <=> (S)-2-Aminobutanoate. (S)-2-Aminobutanoate + 2-Oxoglutarate <=> 2-Oxobutanoate + L-Glutamate (R10991, EC 2.6.1.42). Catalysed by branched-chain amino acid aminotransferase: ilvE (CTK_C06270), CTK_C21620.
L-Cysteine <=> Pyruvate. L-Cysteine + H2O <=> Hydrogen sulfide + Pyruvate + Ammonia (R00782, EC 4.4.1.13). Catalysed by cysteine-S-conjugate beta-lyase: metC.
3-Sulfino-L-alanine <=> L-Alanine + Sulfur dioxide (R00863, EC 4.1.1.12). Catalysed by aspartate 4-decarboxylase: CTK_C07120.
3-Sulfino-L-alanine => 3-Sulfinylpyruvate. 3-Sulfino-L-alanine + 2-Oxoglutarate <=> 3-Sulfinylpyruvate + L-Glutamate (R02619, EC 2.6.1.1). Catalysed by aspartate aminotransferase: aspB (CTK_C17600), CTK_C13300; aspartate aminotransferase: CTK_C22060.
Mercaptopyruvate => 3-Mercaptolactate. 3-Mercaptolactate + NAD+ <=> Mercaptopyruvate + NADH + H+ (R03104, EC 1.1.1.27). Catalysed by L-lactate dehydrogenase: CTK_C11900, ldh (CTK_C07420).
L-Cysteine <=> Mercaptopyruvate. L-Cysteine + 2-Oxoglutarate <=> Mercaptopyruvate + Glutamate (R00896, EC 2.6.1.1). Catalysed by aspartate aminotransferase: aspB, CTK_C13300; aspartate aminotransferase: CTK_C22060.
L-Cysteate <=> 3-Sulfopyruvate. L-Cysteate + 2-Oxoglutarate <=> 3-Sulfopyruvate + L-Glutamate (R02433, EC 2.6.1.1). Catalysed by aspartate aminotransferase: aspB, CTK_C13300; aspartate aminotransferase: CTK_C22060.
L-Cystine => Thiocysteine. L-Cystine + H2O <=> Pyruvate + Ammonia + Thiocysteine (R02408, EC 4.4.1.13). Catalysed by cysteine-S-conjugate beta-lyase: metC.
L-Serine => Dehydroalanine. L-Serine <=> Dehydroalanine + H2O (R00590, EC 4.3.1.17). Catalysed by L-serine dehydratase: CTK_C01930, CTK_C01940.
3-Phosphonooxypyruvate <=> 3-Phospho-D-glycerate. 3-Phospho-D-glycerate + NAD+ <=> 3-Phosphonooxypyruvate + NADH + H+ (R01513, EC 1.1.1.95). Catalysed by D-3-phosphoglycerate dehydrogenase / 2-oxoglutarate reductase: serA (CTK_C00370).
O-Phospho-L-serine => L-Cysteine. O-Phospho-L-serine + Hydrogen sulfide <=> L-Cysteine + Orthophosphate (R07274, EC 2.5.1.47). Catalysed by cysteine synthase: cysK, mccA.

Modules complete in this genome:
Cysteine biosynthesis, serine => cysteine (M00021)
